A KEGG organism pathway
Organism: Mustela lutreola (European mink) (Eukaryotes > Animals > Mammals > Carnivora)
Derived from the reference map by orthology, which does not show that the pathway is active here.

Interactions and regulation (reference wiring, genes placed by orthology)
ATM phosphorylates BRCA1.
BRCA1 binds BRIP1, BARD1, RBBP8, PALB2 and ABRAXAS1.
BRCA1 is linked to BRCA2 and SEM1 (relation type not given).
RBBP8 binds MRE11.
BRIP1 binds TOPBP1.
BRCA2 binds SEM1.
PALB2 binds BRCA2.
RAD50 binds MRE11 and RBBP8.
RAD50 is linked to NBN (relation type not given).
BABAM1 binds BABAM2, BRCC3 and ABRAXAS1.
BABAM1 is linked to UIMC1 (relation type not given).
SYCP3/131820234 [SYCP3] inhibits BRCA2.

Genes
PNPT1 (131840145): polyribonucleotide nucleotidyltransferase [K00962; EC 2.7.7.8]
CDK1 (131828931): cyclin-dependent kinase 1 [K02087; EC 2.7.11.22, 2.7.11.23]
CDK2 (131838622): cyclin-dependent kinase 2 isoform X1 [K02206; EC 2.7.11.22]
MCM5 (131839402): DNA replication licensing factor MCM5 [K02209; EC 5.6.2.3]
MCM7 (131819101): DNA replication licensing factor MCM7 isoform X1 [K02210; EC 5.6.2.3]
MCM4 (131826854): DNA replication licensing factor MCM4 [K02212; EC 5.6.2.3]
CHEK1 (131838215): serine/threonine-protein kinase Chk1 isoform X1 [K02216; EC 2.7.11.1]
POLD1 (131817541): DNA polymerase delta catalytic subunit [K02327; EC 2.7.7.7]
POLD2 (131829203): DNA polymerase delta subunit 2 isoform X1 [K02328]
131833784: LOW QUALITY PROTEIN: DNA polymerase delta subunit 2-like [K02328]
MCM2 (131824307): DNA replication licensing factor MCM2 [K02540; EC 5.6.2.3]
MCM3 (131834089): DNA replication licensing factor MCM3 [K02541; EC 5.6.2.3]
MCM6 (131826964): DNA replication licensing factor MCM6 [K02542; EC 5.6.2.3]
RAD1 (131831647): cell cycle checkpoint protein [K02830; EC 3.1.11.2]
SSBP1 (131829860): single-stranded DNA-binding protein, mitochondrial [K03111]
TOP3B (131811332): DNA topoisomerase 3-beta-1 [K03165; EC 5.6.2.1]
TOP3A (131816747): DNA topoisomerase 3-alpha isoform X1 [K03165; EC 5.6.2.1]
POLD3 (131807397): DNA polymerase delta subunit 3 [K03504]
POLD4 (131816388): DNA polymerase delta subunit 4 isoform X1 [K03505]
TP53 (131815809): cellular tumor antigen p53 isoform X1 [K04451]
RAD51 (131836120): DNA repair protein RAD51 homolog 1 [K04482]
ATM (131835390): serine-protein kinase ATM [K04728; EC 2.7.11.1]
ATR (131825052): serine/threonine-protein kinase ATR isoform X1 [K06640; EC 2.7.11.1]
CHEK2 (131811318): serine/threonine-protein kinase Chk2 isoform X1 [K06641; EC 2.7.11.1]
RAD17 (131832317): cell cycle checkpoint protein [K06662]
RPA1 (131815960): replication protein A 70 kDa DNA-binding subunit isoform X1 [K07466]
MLH1 (131824380): DNA mismatch repair protein MLH1 [K08734]
MSH6 (131808595): DNA mismatch repair protein MSH6 [K08737]
BRCA2 (131813490): breast cancer type 2 susceptibility protein isoform X1 [K08775]
MUS81 (131815635): crossover junction endonuclease MUS81 [K08991; EC 3.1.22.-]
SLX4 (131819745): structure-specific endonuclease subunit SLX4 (BTB/POZ domain-containing protein 12) [K10484]
131818503: ubiquitin-conjugating enzyme E2 N [K10580; EC 2.3.2.23]
131821903: ubiquitin-conjugating enzyme E2 N-like [K10580; EC 2.3.2.23]
131837990: ubiquitin-conjugating enzyme E2 N-like [K10580; EC 2.3.2.23]
UBE2N (131839263): ubiquitin-conjugating enzyme E2 N isoform X1 [K10580; EC 2.3.2.23]
HERC2 (131835732): E3 ubiquitin-protein ligase HERC2 [K10595; EC 2.3.2.26]
BRCA1 (131816810): breast cancer type 1 susceptibility protein isoform X1 [K10605; EC 2.3.2.27]
RAD18 (131824182): E3 ubiquitin-protein ligase RAD18 [K10627; EC 2.3.2.27]
BARD1 (131827489): BRCA1-associated RING domain protein 1 [K10683]
UBE2V1 (131807472): ubiquitin-conjugating enzyme E2 variant [K10704]
131825814: ubiquitin-conjugating enzyme E2 variant [K10704]
131825815: ubiquitin-conjugating enzyme E2 variant [K10704]
UBE2V2 (131826851): ubiquitin-conjugating enzyme E2 variant [K10704]
TOPBP1 (131824553): DNA topoisomerase 2-binding protein 1 isoform X1 [K10728]
RECQL4 (131826315): ATP-dependent DNA helicase Q4 [K10730; EC 5.6.2.4]
RPA2 (131809664): replication protein A 32 kDa subunit [K10739]
RPA3 (131829429): replication protein A 14 kDa subunit [K10740]
RPA4 (131822089): LOW QUALITY PROTEIN: replication protein A 30 kDa subunit [K10741]
DNA2 (131828898): DNA replication ATP-dependent helicase\/nuclease DNA2 [K10742; EC 5.6.2.3, 3.1.-.-]
EXO1 (131814921): exonuclease 1 isoform X1 [K10746; EC 3.1.-.-]
LIG1 (131818815): DNA ligase 1 [K10747; EC 6.5.1.1, 6.5.1.6, 6.5.1.7]
MRE11 (131839125): double-strand break repair protein MRE11 isoform X1 [K10865]
RAD50 (131832018): DNA repair protein RAD50 isoform X1 [K10866; EC 3.6.-.-]
NBN (131826625): nibrin isoform X1 [K10867]
RAD51B (131836717): RAD51-like protein 1 [K10869]
RAD51C (131815774): RAD51-like protein 2 [K10870]
RAD51D (131816136): RAD51-like protein 3 [K10871]
RAD52 (131838376): DNA repair and recombination protein RAD52 [K10873]
RAD54L (131809693): DNA repair and recombination protein RAD54 and RAD54-like protein [K10875; EC 5.6.2.-]
RAD54B (131826597): DNA repair and recombination protein RAD54B [K10877; EC 5.6.2.-]
XRCC2 (131829969): DNA-repair protein XRCC2 [K10879]
XRCC3 (131837034): DNA-repair protein XRCC3 [K10880]
SEM1 (131829409): 26S proteasome complex subunit SEM1 [K10881]
FANCM (131836516): fanconi anemia group M protein [K10896]
PALB2 (131819974): partner and localizer of BRCA2 [K10897]
WRN (131820694): bifunctional 3'-5' exonuclease\/ATP-dependent helicase WRN isoform X1 [K10900; EC 5.6.2.4]
BLM (131835574): recQ-like DNA helicase BLM isoform X1 [K10901; EC 5.6.2.4]
RECQL5 (131816782): ATP-dependent DNA helicase Q5 [K10902; EC 5.6.2.4]
HUS1 (131829170): HUS1 checkpoint protein [K10903]
ATRIP (131823888): ATR interacting protein [K10905]
RMI1 (131812079): RecQ-mediated genome instability protein 1 [K10990]
RAD9A (131816301): cell cycle checkpoint control protein RAD9A [K10994; EC 3.1.11.2]
RTEL1 (131808071): regulator of telomere elongation helicase 1 isoform X1 [K11136; EC 5.6.2.3]
131809479: histone H2A type 2-B [K11251]
131809480: histone H2A type 2-C [K11251]
131809835: histone H2A type 2-A [K11251]
131809836: histone H2A type 2-A [K11251]
131820879: histone H2A-Bbd type 2/3 [K11251]
131821085: histone H2A-Bbd type 1-like [K11251]
131821400: histone H2A-Bbd type 2/3-like [K11251]
131821747: histone H2A-Bbd type 1-like [K11251]
131821767: histone H2A-Bbd type 1 [K11251]
131821813: histone H2A-Bbd type 2/3-like [K11251]
131828876: core histone macro-H2A.2 [K11251]
131829188: histone H2A.V [K11251]
131829987: histone H2A.Z [K11251]
131832064: core histone macro-H2A.1 isoform X1 [K11251]
131832714: histone H2A type 3 [K11251]
131833001: histone H2A type 1-B [K11251]
131833011: histone H2A type 1-B [K11251]
131833012: histone H2A type 1-H-like [K11251]
131833013: histone H2A type 1-B [K11251]
131833014: histone H2A type 1-B [K11251]
131833015: histone H2A type 1-B [K11251]
131833016: histone H2A type 1-B [K11251]
131833017: histone H2A type 1-E [K11251]
131833018: histone H2A type 1-E [K11251]
131833019: histone H2A type 1-C [K11251]
131833021: histone H2A type 1-B [K11251]
131833022: histone H2A type 1-D [K11251]
131833023: histone H2A type 1-H-like [K11251]
131833024: histone H2A type 1-H [K11251]
131833293: histone H2A type 1-A [K11251]
131834832: histone H2A type 1-H-like [K11251]
131836956: histone H2AX [K11251]
131839010: histone H2A.J [K11251]
PDS5B (131814085): sister chromatid cohesion protein PDS5 homolog B isoform X1 [K11267]
PDS5A (131824745): sister chromatid cohesion protein PDS5 homolog A [K11267]
131824288: histone H1.10 [K11275]
H1-5 (131832993): histone H1.5 [K11275]
131832995: histone H1.3 [K11275]
H1-4 (131832996): histone H1.4 [K11275]
131832998: histone H1.4-like [K11275]
H1-1 (131834839): histone H1.1 [K11275]
BRCC3 (131820846): BRCA1/BRCA2-containing complex subunit 3 [K11864; EC 3.4.19.-]
BABAM2 (131840600): BRCA1-A complex subunit BRE [K12173]
SLX1A (131820138): structure-specific endonuclease subunit SLX1 [K15078; EC 3.6.1.-]
PIF1 (131835924): ATP-dependent DNA helicase PIF1 isoform X1 [K15255; EC 5.6.2.3]
GEN1 (131807347): holliday junction resolvase GEN1/YEN1 [K15338; EC 3.1.-.-]
BRIP1 (131816346): fanconi anemia group J protein [K15362; EC 5.6.2.3]
RMI2 (131819822): RecQ-mediated genome instability protein 2 [K15365]
PIAS4 (131823310): E3 SUMO-protein ligase PIAS4 [K16065; EC 2.3.2.27]
131820234: synaptonemal complex protein 3 [K19528]
SYCP3 (131839328): synaptonemal complex protein 3 [K19528]
RBBP8 (131810895): DNA endonuclease RBBP8 [K20773; EC 3.1.-.-]
ABRAXAS1 (131814506): BRCA1-A complex subunit Abraxas [K20774]
UIMC1 (131831959): BRCA1-A complex subunit RAP80 [K20775]
BABAM1 (131823722): BRISC and BRCA1-A complex member 1 [K20776]
RNF168 (131824674): E3 ubiquitin-protein ligase RNF168 [K20779; EC 2.3.2.31]
MDC1 (131834410): mediator of DNA damage checkpoint protein 1 [K20780]
TP53BP1 (131836191): tumor suppressor p53-binding protein 1 [K20915]
NSMCE2 (131826412): E3 SUMO-protein ligase NSE2 [K22756; EC 2.3.2.-]
FIGNL1 (131829160): fidgetin-like protein 1 [K22766; EC 5.6.2.-]
SMC5 (131813246): structural maintenance of chromosomes protein 5 [K22803]
SMC6 (131807346): structural maintenance of chromosomes protein 6 [K22804]
SPIDR (131826855): DNA repair-scaffolding protein [K22806]
NSMCE1 (131819620): non-structural maintenance of chromosomes element 1 [K22817; EC 2.3.2.27]
NSMCE3 (131835705): non-structural maintenance of chromosomes element 3 [K22823]
NSMCE4A (131830601): non-structural maintenance of chromosomes element 4 [K22825]

Name of this pathway: Homologous recombination - Mustela lutreola (European mink)
KEGG pathway mlk03440
Class: Genetic Information Processing > Replication and repair
